EMBL GEMs Nonlabens marinus S1 08: Lipopolysaccharide Biosynthesis / Recycling
Organism: Nonlabens marinus S1 08
46 reactions and 23 genes.
The model file names no subsystems; reactions are grouped by the subsystem or pathway that their identifiers have in BiGG, VMH, KEGG or MetaCyc, so a group may be only a fragment of its pathway.

1. 3-deoxy -D-manno-octulosonic -acid 8-phosphate synthase, EC 2.5.1.55
   D-Arabinose 5-phosphate + H2O + Phosphoenolpyruvate => 3-Deoxy-D-manno-octulosonate 8-phosphate + Phosphate  (cytosol)
   Genes: WP_041494925.1

2. 3-deoxy-manno-octulosonate-8-phosphatase, EC 3.1.3.45
   H2O + 3-Deoxy-D-manno-octulosonate 8-phosphate => 3-Deoxy-D-manno-2-octulosonate + Phosphate  (cytosol)
   Genes: WP_041496751.1

3. 3-deoxy-manno-octulosonate cytidylyltransferase, EC 2.7.7.38
   CTP + 3-Deoxy-D-manno-2-octulosonate => CMP-3-deoxy-D-manno-octulosonate + Diphosphate  (cytosol)
   Genes: WP_041497165.1

4. 3-deoxy-D-manno-octulosonic acid transferase, EC 2.4.99.12
   CMP-3-deoxy-D-manno-octulosonate + 2,3,2'3'-Tetrakis(beta-hydroxymyristoyl)-D-glucosaminyl-1,6-beta-D-glucosamine 1,4'-bisphosphate => CMP + H+ + KDO-lipid IV(A)  (cytosol)
   Genes: WP_041497489.1

5. 3-deoxy-D-manno-octulosonic acid transferase, EC 2.4.99.13
   CMP-3-deoxy-D-manno-octulosonate + KDO-lipid IV(A) => CMP + H+ + KDO(2)-lipid IV(A)  (cytosol)
   Genes: WP_041497489.1

6. Endotoxin Synthesis (palmitoleoyl ACP)
   Cis-hexadec-9-enoyl-[acyl-carrier protein] (n-C16:1) + KDO(2)-lipid IV(A) => Acyl carrier protein + KDO(2)-lipid IV(A) with palmitoleoyl  (cytosol)
   Genes: WP_041496915.1

7. UDP-N-acetylglucosamine acyltransferase, EC 2.3.1.129
   (R)-3-Hydroxytetradecanoyl-[acyl-carrier protein] + UDP-N-acetyl-D-glucosamine <=> Acyl carrier protein + UDP-3-O-(3-hydroxytetradecanoyl)-N-acetylglucosamine  (cytosol)
   Genes: WP_041496719.1 or (WP_015361896.1 and WP_041496719.1)

8. UDP-2-N-acetylglucose-2,3-diamine acyltransferase
   (R)-3-Hydroxytetradecanoyl-[acyl-carrier protein] + UDP-2-N-acetylglucose-2,3-diamine <=> Acyl carrier protein + H+ + UDP-3-N-(3-hydroxytetradecanoyl)-2-N-acetylglucosediamine  (cytosol)
   Genes: WP_041496719.1

9. UDP-3-N-2-N-acetylglucosediamine deacetylase
   H2O + UDP-3-N-(3-hydroxytetradecanoyl)-2-N-acetylglucosediamine => Acetate + UDP-3-N-(3-hydroxytetradecanoyl)-glucose-2,3-diamine  (cytosol)

10. UDP-3-N-(3-hydroxymyristoyl)glucosediamine 2-N-acyltransferase
   (R)-3-Hydroxytetradecanoyl-[acyl-carrier protein] + UDP-3-N-(3-hydroxytetradecanoyl)-glucose-2,3-diamine => Acyl carrier protein + H+ + UDP-2,3-bis(3-hydroxytetradecanoyl)glucosediamine  (cytosol)
   Genes: WP_041496717.1

11. Lipid A disaccaride synthase (glucosediaminyl)
   2,3-Bis(3-hydroxytetradecanoyl)-beta-D-glucosediamine 1-phosphate + UDP-2,3-bis(3-hydroxytetradecanoyl)glucosediamine => H+ + UDP + Lipid A Disaccharide (glucosediaminyl)  (cytosol)
   Genes: WP_041496045.1

12. Tetraacyldisaccharide 4'kinase (glucosediaminyl)
   ATP + Lipid A Disaccharide (glucosediaminyl) => ADP + H+ + 2,3,2'3'-Tetrakis(beta-hydroxymyristoyl)-D-glucosaminyl-1,6-beta-D-glucosediaminyl 1,4'-bisphosphate  (cytosol)

13. 3-deoxy-D-manno-octulosonic acid transferase (glucosediaminyl)
   CMP-3-deoxy-D-manno-octulosonate + 2,3,2'3'-Tetrakis(beta-hydroxymyristoyl)-D-glucosaminyl-1,6-beta-D-glucosediaminyl 1,4'-bisphosphate => CMP + H+ + KDO-lipid IV(A) (glucosediaminyl)  (cytosol)
   Genes: WP_041497489.1

14. 3-deoxy-D-manno-octulosonic acid transferase (glucosediaminyl)
   CMP-3-deoxy-D-manno-octulosonate + KDO-lipid IV(A) (glucosediaminyl) => CMP + H+ + KDO(2)-lipid IV(A) (glucosediaminyl)  (cytosol)
   Genes: WP_041497489.1

15. Endotoxin Synthesis (lauroyl transferase) (glucosediaminyl)
   Dodecanoyl-ACP (n-C12:0ACP) + KDO(2)-lipid IV(A) (glucosediaminyl) => Acyl carrier protein + KDO(2)-lipid IV(A) with laurate (glucosediaminyl)  (cytosol)

16. Endotoxin Synthesis (myristoyl transferase) (glucosediaminyl)
   Myristoyl-ACP (n-C14:0ACP) + KDO(2)-lipid IV(A) with laurate (glucosediaminyl) => Acyl carrier protein + KDO(2)-lipid (A) (glucosediaminyl)  (cytosol)

17. Heptosyltransferase I (LPS core synthesis) (glucosediaminyl)
   ADP-L-glycero-D-manno-heptose + KDO(2)-lipid (A) (glucosediaminyl) => ADP + H+ + Heptosyl-kdo2-lipidA (glucosediaminyl)  (cytosol)

18. Heptosyltransferase II (LPS core synthesis) (glucosediaminyl)
   ADP-L-glycero-D-manno-heptose + Heptosyl-kdo2-lipidA (glucosediaminyl) => ADP + H+ + Heptosyl-heptosyl-kdo2-lipidA (glucosediaminyl)  (cytosol)

19. Glucosyltransferase (LPS core synthesis) (glucosediamine) (glucosyl-(1->4Hep1)-heptosyl-(1->3)-heptosyl-(1->5)-kdo2-lipidA)
   UDPglucose + Heptosyl-heptosyl-kdo2-lipidA (glucosediaminyl) => H+ + UDP + Glucosyl-heptosyl-heptosyl-kdo2-lipidA (glucosediamine)  (cytosol)
   Genes: WP_041496169.1

20. Heptosyltransferase (LPS core synthesis) (glucosediamine) (heptosyl-(1->3Hep2)-glucosyl-(1->4Hep1)-heptosyl-(1->3)-heptosyl-(1->5)-kdo2-lipidA)
   ADP-L-glycero-D-manno-heptose + Glucosyl-heptosyl-heptosyl-kdo2-lipidA (glucosediamine) => ADP + H+ + Heptosyl-glucosyl-heptosyl-heptosyl-kdo2-lipidA (glucosediamine)  (cytosol)

21. Geobacter metallireucens modelified lipid A transport via ABC system (periplasm)
   ATP [cytosol] + H2O [cytosol] + Heptosyl-glucosyl-heptosyl-heptosyl-kdo2-lipidA (glucosediamine) [cytosol] => ADP [cytosol] + H+ [cytosol] + Phosphate [cytosol] + Heptosyl-glucosyl-heptosyl-heptosyl-kdo2-lipidA (glucosediamine) [periplasm]
   Genes: WP_041497112.1

22. 4-amino-4-deoxy-L-arabinotransferase (LPS lipid A modification, periplasmic face of membrane))
   Undecaprenyl phosphate-4-amino-4-deoxy-L-arabinose + Heptosyl-glucosyl-heptosyl-heptosyl-kdo2-lipidA (glucosediamine) => Undecaprenyl phosphate + 4-Amino-4-deoxy-L-arabinose modified core oligosaccharide lipid A (G. metallireducens, variant 2)  (periplasm)

23. G. metallireducens core lipid A transport via ABC system (periplasm to extracellular)
   ATP [cytosol] + H2O [cytosol] + 4-Amino-4-deoxy-L-arabinose modified core oligosaccharide lipid A (G. metallireducens, variant 2) [periplasm] => ADP [cytosol] + H+ [cytosol] + Phosphate [cytosol] + 4-Amino-4-deoxy-L-arabinose modified core oligosaccharide lipid A (G. metallireducens, variant 2) [extracellular space]

24. Undecaprenyl phosphate transport (cytoplasm to periplasm)
   Undecaprenyl phosphate [periplasm] => Undecaprenyl phosphate [cytosol]

25. Undecaprenyl phosphate-L-Ara4FN transferase
   Undecaprenyl phosphate + Uridine 5''-diphospho-{beta}-4-deoxy-4-formamido-L-arabinose => Undecaprenyl phosphate-4-amino-4-formyl-L-arabinose + UDP  (cytosol)
   Genes: WP_041497110.1

26. Undecaprenyl phosphate-L-Ara4FN formylase
   H2O + Undecaprenyl phosphate-4-amino-4-formyl-L-arabinose => Formate + Undecaprenyl phosphate-4-amino-4-deoxy-L-arabinose  (cytosol)

27. Transport (cytoplasm to periplasm)
   Undecaprenyl phosphate-4-amino-4-deoxy-L-arabinose [cytosol] => Undecaprenyl phosphate-4-amino-4-deoxy-L-arabinose [periplasm]

28. UDP-N-2,N-3-di-(3-hydroxyacyl)glucosediamine pyrophosphatase
   H2O + UDP-2,3-bis(3-hydroxytetradecanoyl)glucosediamine => 2 H+ + UMP + 2,3-Bis(3-hydroxytetradecanoyl)-beta-D-glucosediamine 1-phosphate  (cytosol)
   Genes: WP_041495339.1

29. UDP-3-O-acetylglucosamine deacetylase, EC 3.5.1.108
   H2O + UDP-3-O-(3-hydroxytetradecanoyl)-N-acetylglucosamine => Acetate + UDP-3-O-(3-hydroxytetradecanoyl)-D-glucosamine  (cytosol)
   Genes: WP_041496718.1

30. UDP-3-O-(3-hydroxymyristoyl)glucosamine acyltransferase, EC 2.3.1.191
   (R)-3-Hydroxytetradecanoyl-[acyl-carrier protein] + UDP-3-O-(3-hydroxytetradecanoyl)-D-glucosamine => Acyl carrier protein + H+ + UDP-2,3-bis(3-hydroxytetradecanoyl)glucosamine  (cytosol)
   Genes: WP_041496717.1

31. Lipid A disaccaride synthase, EC 2.4.1.182
   2,3-Bis(3-hydroxytetradecanoyl)-beta-D-glucosaminyl 1-phosphate + UDP-2,3-bis(3-hydroxytetradecanoyl)glucosamine => H+ + Lipid A Disaccharide + UDP  (cytosol)
   Genes: WP_041496045.1

32. Tetraacyldisaccharide 4'kinase, EC 2.7.1.130
   ATP + Lipid A Disaccharide => ADP + H+ + 2,3,2'3'-Tetrakis(beta-hydroxymyristoyl)-D-glucosaminyl-1,6-beta-D-glucosamine 1,4'-bisphosphate  (cytosol)
   Genes: WP_041495027.1

33. UDP-sugar hydrolase, EC 3.6.1.54
   H2O + UDP-2,3-bis(3-hydroxytetradecanoyl)glucosamine => 2 H+ + 2,3-Bis(3-hydroxytetradecanoyl)-beta-D-glucosaminyl 1-phosphate + UMP  (cytosol)
   Genes: WP_041495339.1

34. Endotoxin Synthesis (myristoyl transferase)
   KDO(2)-lipid IV(A) with palmitoleoyl + Myristoyl-ACP (n-C14:0ACP) => Acyl carrier protein + Cold adapted KDO(2)-lipid (A)  (cytosol)

35. Lipid (cold) A transport via ABC system (periplasm)
   ATP [cytosol] + H2O [cytosol] + Cold adapted KDO(2)-lipid (A) [cytosol] => ADP [cytosol] + H+ [cytosol] + Phosphate [cytosol] + Cold adapted KDO(2)-lipid (A) [periplasm]
   Genes: WP_041496143.1 or WP_041497112.1

36. Cold lipid A transport via vector (periplasm to extracellular)
   Cold adapted KDO(2)-lipid (A) [periplasm] => Cold adapted KDO(2)-lipid (A) [extracellular space]

37. Sedoheptulose 7-phosphate isomerase, EC 5.3.1.28
   Sedoheptulose 7-phosphate => D-Glycero-D-manno-heptose 7-phosphate  (cytosol)

38. D-glycero-D-manno-heptose 7-phosphate kinase
   ATP + D-Glycero-D-manno-heptose 7-phosphate => ADP + D-Glycero-D-manno-heptose 1,7-bisphosphate + H+  (cytosol)
   Genes: WP_041495895.1

39. D-glycero-D-manno-heptose 1,7-bisphosphate phosphatase
   D-Glycero-D-manno-heptose 1,7-bisphosphate + H2O => D-Glycero-D-manno-heptose 1-phosphate + Phosphate  (cytosol)
   Genes: WP_052476915.1

40. D-glycero-D-manno-hepose 1-phosphate adenyltransferase, EC 2.7.7.70
   ATP + D-Glycero-D-manno-heptose 1-phosphate + H+ => ADP-D-glycero-D-manno-heptose + Diphosphate  (cytosol)
   Genes: WP_041495895.1

41. ADP-D-glycero-D-manno-heptose epimerase, EC 5.1.3.20
   ADP-D-glycero-D-manno-heptose => ADP-L-glycero-D-manno-heptose  (cytosol)

42. UDP-N-acetylglucosamine 3-dehydrogenase, NAD-dependent
   Nicotinamide adenine dinucleotide + UDP-N-acetyl-D-glucosamine <=> H+ + Nicotinamide adenine dinucleotide - reduced + UDP-2-acetamido-2-deoxy-alpha-D-ribo-hexopyranos-3-ulose  (cytosol)
   Genes: WP_041496531.1

43. UDP-2-acetamido-2-deoxy-alpha-D-ribo-hexopyranos-3-ulose 3-aminotransferase
   L-Glutamate + UDP-2-acetamido-2-deoxy-alpha-D-ribo-hexopyranos-3-ulose <=> 2-Oxoglutarate + UDP-2-N-acetylglucose-2,3-diamine  (cytosol)
   Genes: WP_041495745.1

44. UDP-4''-ketopentose:UDP-4-amino-4-deoxy-L-arabinose aminotransferase, EC 2.6.1.87
   L-Glutamate + UDP-4-keto-pyranose <=> 2-Oxoglutarate + Uridine 5''-diphospho-{beta}-4-deoxy-4-amino-L-arabinose  (cytosol)
   Genes: WP_041497751.1

45. UDP-L-Ara4N formyltransferase, EC 2.1.2.13
   10-Formyltetrahydrofolate + Uridine 5''-diphospho-{beta}-4-deoxy-4-amino-L-arabinose => H+ + 5,6,7,8-Tetrahydrofolate + Uridine 5''-diphospho-{beta}-4-deoxy-4-formamido-L-arabinose  (cytosol)
   Genes: WP_041496020.1 or WP_041497252.1

46. UDP-glucuronate C-4'' decarboxylase, EC 1.1.1.305
   Nicotinamide adenine dinucleotide + UDP-D-glucuronate => CO2 + Nicotinamide adenine dinucleotide - reduced + UDP-4-keto-pyranose  (cytosol)
   Genes: WP_041496020.1 or WP_041497252.1

Genes: WP_041496915.1, WP_041496169.1, WP_041497112.1, WP_041495895.1, WP_052476915.1, WP_041497165.1, WP_041496751.1, WP_041494925.1, WP_041496143.1, WP_041496045.1, WP_041497489.1, WP_041495027.1, WP_041496717.1, WP_041496531.1, WP_041495745.1, WP_041496719.1, WP_015361896.1, WP_041496020.1, WP_041497252.1, WP_041497751.1, WP_041496718.1, WP_041497110.1, WP_041495339.1